Pathway: Toluene degradation - Acinetobacter dispersus
KEGG pathway ads00623
Organism: Acinetobacter dispersus (Prokaryotes > Bacteria > other Gammaproteobacteria > Acinetobacter)
Projected from a reference pathway through KEGG orthologs, so not all of it need apply to this organism.
Only part of this genome's gene assignments is listed here.
Class: Metabolism > Xenobiotics biodegradation and metabolism

Reactions:
Benzaldehyde => Benzoate. Benzaldehyde + NAD+ + H2O <=> Benzoate + NADH + H+ (R01419, EC 1.2.1.28). Catalysed by benzaldehyde dehydrogenase (NAD): FPL17_05925.
3-Hydroxybenzaldehyde => 3-Hydroxybenzoate. 3-Hydroxybenzaldehyde + NAD+ + H2O <=> 3-Hydroxybenzoate + NADH + H+ (R07667, EC 1.2.1.28). Catalysed by benzaldehyde dehydrogenase (NAD): FPL17_05925.
4-Hydroxybenzaldehyde => 4-Hydroxybenzoate. 4-Hydroxybenzaldehyde + NAD+ + H2O <=> 4-Hydroxybenzoate + NADH + H+ (R01293, EC 1.2.1.28). Catalysed by benzaldehyde dehydrogenase (NAD): FPL17_05925.
4-Methylcatechol => 3-Methyl-cis,cis-hexadienedioate. 4-Methylcatechol + Oxygen <=> 3-Methyl-cis,cis-hexadienedioate (R05299, EC 1.13.11.1). Catalysed by catechol 1,2-dioxygenase: catA (FPL17_09055).
3-Methyl-cis,cis-hexadienedioate => 4-Methylmuconolactone. 4-Methylmuconolactone <=> 3-Methyl-cis,cis-hexadienedioate (R05300, EC 5.5.1.1). Catalysed by muconate cycloisomerase: FPL17_09045.
3-Methyl-cis,cis-hexadienedioate <=> 3-Methylmuconolactone (R09229, EC 5.5.1.1). Catalysed by muconate cycloisomerase: FPL17_09045.
3-Chloro-2-methyldienelactone => 3-Chloro-2-methylmaleylacetate. 3-Chloro-2-methyldienelactone + H2O <=> 3-Chloro-2-methylmaleylacetate (R09220, EC 3.1.1.45). Catalysed by carboxymethylenebutenolidase: FPL17_07550.
2-Chloro-5-methyl-cis-dienelactone => 2-Chloro-5-methylmaleylacetate. 2-Chloro-5-methyl-cis-dienelactone + H2O <=> 2-Chloro-5-methylmaleylacetate (R09222, EC 3.1.1.45). Catalysed by carboxymethylenebutenolidase: FPL17_07550.
